Organism: Pseudarthrobacter phenanthrenivorans Sphe3. Proteins placed by automatic annotation (unreviewed entries).

Sub-pathway: L-valine from pyruvate
Step 1 of 4: acetolactate synthase (EC 2.2.1.6). Genes: Asphe3_24060 (F0M5U3), Asphe3_24070 (F0M5U4)
  2 pyruvate + H(+) = (2S)-2-acetolactate + CO2 [RHEA:25249]
Step 2 of 4: ketol-acid reductoisomerase (NADP(+)) (EC 1.1.1.86); ketol-acid reductoisomerase [NAD(P)(+)] (EC 1.1.1.383). Genes: ilvC (Asphe3_24050, F0M5U2)
  (2R)-2,3-dihydroxy-3-methylbutanoate + NADP(+) = (2S)-2-acetolactate + NADPH + H(+) [RHEA:22068]
  (2R,3R)-2,3-dihydroxy-3-methylpentanoate + NADP(+) = (S)-2-ethyl-2-hydroxy-3-oxobutanoate + NADPH + H(+) [RHEA:13493]
Step 3 of 4: dihydroxy-acid dehydratase (EC 4.2.1.9). Genes: ilvD (Asphe3_24080, F0M5U5)
  (2R)-2,3-dihydroxy-3-methylbutanoate = 3-methyl-2-oxobutanoate + H2O [RHEA:24809]
  (2R,3R)-2,3-dihydroxy-3-methylpentanoate = (S)-3-methyl-2-oxopentanoate + H2O [RHEA:27694]
Step 3 of 4: dihydroxy-acid dehydratase (EC 4.2.1.9). Genes: ilvD (Asphe3_01420, F0M690)
  (2R,3R)-2,3-dihydroxy-3-methylpentanoate = (S)-3-methyl-2-oxopentanoate + H2O [RHEA:27694]
  (2R)-2,3-dihydroxy-3-methylbutanoate = 3-methyl-2-oxobutanoate + H2O [RHEA:24809]
Step 4 of 4: branched-chain-amino-acid transaminase (EC 2.6.1.42). Genes: Asphe3_23970 (F0M5T4)
  L-valine + 2-oxoglutarate = 3-methyl-2-oxobutanoate + L-glutamate [RHEA:24813]
  L-isoleucine + 2-oxoglutarate = (S)-3-methyl-2-oxopentanoate + L-glutamate [RHEA:24801]
  L-leucine + 2-oxoglutarate = 4-methyl-2-oxopentanoate + L-glutamate [RHEA:18321]

Pathway: L-valine biosynthesis (amino-acid biosynthesis) in Pseudarthrobacter phenanthrenivorans Sphe3.
